AGORA2 Acidaminococcus sp HPA0509: Terpenoid backbone biosynthesis
Organism: Acidaminococcus sp HPA0509
14 reactions and 8 genes.

- Glyceraldehyde 3-phosphate + H+ + Pyruvate -> CO2 + 1-deoxy-D-xylulose 5-phosphate in the cytosol. 1-deoxy-D-xylulose 5-phosphate synthase (EC 4.1.3.37), encoded by HMPREF1479_RS02555.
- 1-deoxy-D-xylulose 5-phosphate + H+ + NADPH <-> 2-C-methyl-D-erythritol 4-phosphate + NADP+ in the cytosol. 1-deoxy-D-xylulose reductoisomerase, reversible (EC 1.1.1.267), encoded by HMPREF1479_RS00990.
- 2-C-methyl-D-erythritol 4-phosphate + CTP + H+ -> 4-(cytidine 5-diphospho)-2-C-methyl-D-erythritol + Diphosphate in the cytosol. 2-C-methyl-D-erythritol 4-phosphate cytidylyltransferase (EC 2.7.7.60), encoded by HMPREF1479_RS03045.
- 4-(cytidine 5-diphospho)-2-C-methyl-D-erythritol + ATP -> 2-phospho-4-(cytidine 5-diphospho)-2-C-methyl-D-erythritol + ADP + H+ in the cytosol. 4-(cytidine 5-diphospho)-2-C-methyl-D-erythritol kinase (EC 2.7.1.148), encoded by HMPREF1479_RS05645.
- 2-phospho-4-(cytidine 5-diphospho)-2-C-methyl-D-erythritol -> 2-C-methyl-D-erythritol 2,4-cyclodiphosphate + CMP in the cytosol. 2-C-methyl-D-erythritol 2,4-cyclodiphosphate synthase (EC 4.6.1.12), encoded by HMPREF1479_RS03240.
- 2-C-methyl-D-erythritol 2,4-cyclodiphosphate + NADH -> 1-hydroxy-2-methyl-2-(E)-butenyl 4-diphosphate + H2O + NAD+ in the cytosol. 2C-methyl-D-erythritol 2,4 cyclodiphosphate dehydratase (EC 1.17.7.1), encoded by HMPREF1479_RS01000.
- 1-hydroxy-2-methyl-2-(E)-butenyl 4-diphosphate + H+ + NADH -> Dimethylallyl diphosphate + H2O + NAD+ in the cytosol. 1-hydroxy-2-methyl-2-(E)-butenyl 4-diphosphate reductase (dmpp) (EC 1.17.1.2), encoded by HMPREF1479_RS02255.
- 1-hydroxy-2-methyl-2-(E)-butenyl 4-diphosphate + H+ + NADPH <-> Dimethylallyl diphosphate + H2O + NADP+ in the cytosol. 4-hydroxy-3-methylbut-2-enyl diphosphate reductase (NADP), reversible (EC 1.17.1.2), encoded by HMPREF1479_RS02255.
- 1-hydroxy-2-methyl-2-(E)-butenyl 4-diphosphate + H+ + NADH -> H2O + Isopentenyl diphosphate + NAD+ in the cytosol. 1-hydroxy-2-methyl-2-(E)-butenyl 4-diphosphate reductase (ipdp) (EC 1.17.1.2), encoded by HMPREF1479_RS02255.
- 2-trans,6-trans,10-trans-geranylgeranyl diphosphate(3-) + Isopentenyl diphosphate -> all-trans-Pentaprenyl diphosphate + Diphosphate in the cytosol. geranylgeranyltranstransferase (EC 2.5.1.81), encoded by HMPREF1479_RS07320.
- Isopentenyl diphosphate + all-trans-Pentaprenyl diphosphate -> all-trans-Hexaprenyl diphosphate + Diphosphate in the cytosol. trans-pentaprenyltranstransferase (EC 2.5.1.90), encoded by HMPREF1479_RS07320.
- all-trans-Hexaprenyl diphosphate + Isopentenyl diphosphate -> all-trans-Heptaprenyl diphosphate + Diphosphate in the cytosol. trans-hexaprenyltranstransferase (EC 2.5.1.30), encoded by HMPREF1479_RS07320 and unknown gene.
- all-trans-Heptaprenyl diphosphate + Isopentenyl diphosphate -> all-trans-Octaprenyl diphosphate + Diphosphate in the cytosol. all-trans-Heptaprenyltransferase (EC 2.5.1.90), no gene assigned.
- 1-hydroxy-2-methyl-2-(E)-butenyl 4-diphosphate + H+ + NADPH -> H2O + Isopentenyl diphosphate + NADP+ in the cytosol. isopentenyl-diphosphateNAD(P)+ oxidoreductase (EC 1.17.1.2), encoded by HMPREF1479_RS02255.